CTP biosynthesis via de novo pathway in Paenibacillus pinisoli

Class: Pyrimidine metabolism. Proteins placed by automatic annotation (unreviewed entries).

Sub-pathway: UDP from UMP (UMPK route)
Step 1 of 1: UMP kinase (EC 2.7.4.22). Genes: pyrH (D3P09_01745, A0A3A6PHW1)
  UMP + ATP = UDP + ADP [RHEA:24400]

Sub-pathway: CTP from UDP
Step 2 of 2: CTP synthase (glutamine hydrolyzing) (EC 6.3.4.2). Genes: pyrG (D3P09_24040, A0A3A6PC35)
  UTP + L-glutamine + ATP + H2O = CTP + L-glutamate + ADP + phosphate + 2 H(+) [RHEA:26426]
  L-glutamine + H2O = L-glutamate + NH4(+) [RHEA:15889]
  UTP + NH4(+) + ATP = CTP + ADP + phosphate + 2 H(+) [RHEA:16597]
